Pathway: Chlorocyclohexane and chlorobenzene degradation - Cupriavidus malaysiensis
KEGG pathway cup00361
Organism: Cupriavidus malaysiensis (Prokaryotes > Bacteria > Betaproteobacteria > Cupriavidus)
Derived from the reference map by orthology, which does not show that the pathway is active here.
Only part of this genome's gene assignments is listed here.
Class: Metabolism > Xenobiotics biodegradation and metabolism

[Benzene degradation, benzene => catechol (module M00548, complete in this genome)]
1. Benzene => Phenol. Benzene + Oxygen + NADH + H+ <=> Phenol + NAD+ + H2O (R10042, EC 1.14.13.244). Catalysed by phenol/toluene 2-monooxygenase (NADH) P3/A3: BKK80_29260; phenol/toluene 2-monooxygenase (NADH) P1/A1: BKK80_29270; phenol/toluene 2-monooxygenase (NADH) P2/A2: BKK80_29265; phenol/toluene 2-monooxygenase (NADH) P4/A4: BKK80_29255; phenol/toluene 2-monooxygenase (NADH) P5/A5: BKK80_29250; phenol/toluene 2-monooxygenase (NADH) P0/A0: BKK80_29275.
2. Phenol => Catechol. Phenol + Oxygen + NADH + H+ <=> Catechol + NAD+ + H2O (R10043, EC 1.14.13.244). Catalysed by phenol/toluene 2-monooxygenase (NADH) P3/A3: BKK80_29260; phenol/toluene 2-monooxygenase (NADH) P1/A1: BKK80_29270; phenol/toluene 2-monooxygenase (NADH) P2/A2: BKK80_29265; phenol/toluene 2-monooxygenase (NADH) P4/A4: BKK80_29255; phenol/toluene 2-monooxygenase (NADH) P5/A5: BKK80_29250; phenol/toluene 2-monooxygenase (NADH) P0/A0: BKK80_29275.

[Further reactions]
Chloranil => Tetrachlorohydroquinone. Tetrachlorohydroquinone + NAD+ <=> Chloranil + NADH + H+ (R11585, EC 1.1.1.404). Catalysed by tetrachlorobenzoquinone reductase: BKK80_21285, BKK80_26525.
2-Chloromaleylacetate => 2-Maleylacetate. 2-Chloromaleylacetate + NADH <=> 2-Maleylacetate + NAD+ + Cl- (R05355, EC 1.3.1.32). Catalysed by maleylacetate reductase: BKK80_28795.
1,3,4,6-Tetrachloro-1,4-cyclohexadiene => 2,4,5-Trichloro-2,5-cyclohexadiene-1-ol. 1,3,4,6-Tetrachloro-1,4-cyclohexadiene + H2O <=> 2,4,5-Trichloro-2,5-cyclohexadiene-1-ol + Hydrochloric acid (R05369, EC 3.8.1.5). Catalysed by haloalkane dehalogenase: BKK80_07005.
2,4,5-Trichloro-2,5-cyclohexadiene-1-ol => 2,5-Dichloro-2,5-cyclohexadiene-1,4-diol. 2,4,5-Trichloro-2,5-cyclohexadiene-1-ol + H2O <=> 2,5-Dichloro-2,5-cyclohexadiene-1,4-diol + Hydrochloric acid (R05370, EC 3.8.1.5). Catalysed by haloalkane dehalogenase: BKK80_07005.
Benzene-1,2,4-triol => 2-Maleylacetate. Benzene-1,2,4-triol + Oxygen <=> 2-Maleylacetate (R03891, EC 1.13.11.37). Catalysed by hydroxyquinol 1,2-dioxygenase: BKK80_28790, BKK80_33020.
2,5-Dichloro-carboxymethylenebut-2-en-4-olide => 2,5-Dichloro-4-oxohex-2-enedioate. 2,5-Dichloro-carboxymethylenebut-2-en-4-olide + H2O <=> 2,5-Dichloro-4-oxohex-2-enedioate (R06835, EC 3.1.1.45). Catalysed by carboxymethylenebutenolidase: BKK80_04600, BKK80_16330, BKK80_19735, BKK80_20905.
2,5-Dichloro-4-oxohex-2-enedioate => 2-Chloro-3-oxoadipate. 2,5-Dichloro-4-oxohex-2-enedioate + 2 NADH + 2 H+ <=> 2-Chloro-3-oxoadipate + Hydrochloric acid + 2 NAD+ (R06848, EC 1.3.1.32). Catalysed by maleylacetate reductase: BKK80_28795.
Chloroacetic acid => Glycolate. Chloroacetic acid + H2O <=> Glycolate + Hydrochloric acid (R05287, EC 3.8.1.2, 3.8.1.3). Catalysed by 2-haloacid dehalogenase: BKK80_14090, BKK80_24650, BKK80_24760; haloacetate dehalogenase: BKK80_02690, BKK80_03145.
cis-2-Chloro-4-carboxymethylenebut-2-en-1,4-olide => 2-Chloromaleylacetate. cis-2-Chloro-4-carboxymethylenebut-2-en-1,4-olide + H2O <=> 2-Chloromaleylacetate (R05511, EC 3.1.1.45). Catalysed by carboxymethylenebutenolidase: BKK80_04600, BKK80_16330, BKK80_19735, BKK80_20905.
trans-4-Carboxymethylenebut-2-en-4-olide => 2-Maleylacetate. trans-4-Carboxymethylenebut-2-en-4-olide + H2O <=> 2-Maleylacetate (R06838, EC 3.1.1.45). Catalysed by carboxymethylenebutenolidase: BKK80_04600, BKK80_16330, BKK80_19735, BKK80_20905.
4-Chlorocatechol => 3-Chloro-cis,cis-muconate. 4-Chlorocatechol + Oxygen <=> 3-Chloro-cis,cis-muconate (R04258, EC 1.13.11.1). Catalysed by catechol 1,2-dioxygenase: BKK80_33090.
cis-4-Carboxymethylenebut-2-en-4-olide => 2-Maleylacetate. cis-4-Carboxymethylenebut-2-en-4-olide + H2O <=> 2-Maleylacetate (R03893, EC 3.1.1.45). Catalysed by carboxymethylenebutenolidase: BKK80_04600, BKK80_16330, BKK80_19735, BKK80_20905.
3-Chloro-cis,cis-muconate => Protoanemonin. 3-Chloro-cis,cis-muconate <=> Protoanemonin + Hydrochloric acid + CO2 (R05390, EC 5.5.1.1). Catalysed by muconate cycloisomerase: BKK80_27410, BKK80_33095.
Protoanemonin => cis-Acetylacrylate. Protoanemonin + H2O <=> cis-Acetylacrylate (R05510, EC 3.1.1.45). Catalysed by carboxymethylenebutenolidase: BKK80_04600, BKK80_16330, BKK80_19735, BKK80_20905.
4-Chlorocatechol => 5-Chloro-2-hydroxymuconic semialdehyde. 4-Chlorocatechol + Oxygen <=> 5-Chloro-2-hydroxymuconic semialdehyde (R05406, EC 1.13.11.2). Catalysed by catechol 2,3-dioxygenase: BKK80_29240.
beta-1,2,3,4,5,6-Hexachlorocyclohexane => beta-2,3,4,5,6-Pentachlorocyclohexanol. beta-1,2,3,4,5,6-Hexachlorocyclohexane + H2O <=> beta-2,3,4,5,6-Pentachlorocyclohexanol + Hydrochloric acid (R07669, EC 3.8.1.5). Catalysed by haloalkane dehalogenase: BKK80_07005.
beta-2,3,4,5,6-Pentachlorocyclohexanol => beta-2,3,5,6-Tetrachloro-1,4-cyclohexanediol. beta-2,3,4,5,6-Pentachlorocyclohexanol + H2O <=> beta-2,3,5,6-Tetrachloro-1,4-cyclohexanediol + Hydrochloric acid (R07670, EC 3.8.1.5). Catalysed by haloalkane dehalogenase: BKK80_07005.
Tetrachlorocatechol => Tetrachloro-cis,cis-muconate. Tetrachlorocatechol + Oxygen <=> Tetrachloro-cis,cis-muconate (R09134, EC 1.13.11.1). Catalysed by catechol 1,2-dioxygenase: BKK80_33090.
2,3,5-Trichlorodienelactone => 2,3,5-Trichloromaleylacetate. 2,3,5-Trichlorodienelactone + H2O <=> 2,3,5-Trichloromaleylacetate (R09136, EC 3.1.1.45). Catalysed by carboxymethylenebutenolidase: BKK80_04600, BKK80_16330, BKK80_19735, BKK80_20905.
2,3,5-Trichloromaleylacetate => 2,4-Dichloro-3-oxoadipate. 2,3,5-Trichloromaleylacetate + 2 NADH + 2 H+ <=> 2,4-Dichloro-3-oxoadipate + 2 NAD+ + Hydrochloric acid (R09137, EC 1.3.1.32). Catalysed by maleylacetate reductase: BKK80_28795.
2,3,5-Trichloromaleylacetate => 2,4-Dichloro-3-oxoadipate. 2,3,5-Trichloromaleylacetate + 2 NADPH + 2 H+ <=> 2,4-Dichloro-3-oxoadipate + 2 NADP+ + Hydrochloric acid (R09138, EC 1.3.1.32). Catalysed by maleylacetate reductase: BKK80_28795.

[Modules complete in this genome]
Benzene degradation, benzene => catechol (M00548)
